Serine Biosynthesis and Metabolism (SMP0351659)

Organism: Escherichia coli O111:H- str. 11128
Category: Metabolite Pathway / Metabolic

Description
Serine biosynthesis is a major metabolic pathway in E. coli. Its end product, serine, is not only used in protein synthesis, but also as a precursor for the biosynthesis of glycine, cysteine, tryptophan, and phospholipids. In addition, it directly or indirectly serves as a source of one-carbon units for the biosynthesis of various compounds. The biosynthesis of serine starts with 3-phosphoglyceric acid being metabolized by a NAD driven D-3-phosphoglycerate dehydrogenase / α-ketoglutarate reductase resulting in the release of a NADH, a hydrogen ion and a phosphohydroxypyruvic acid. The latter compound then interacts with an L-glutamic acid through a 3-phosphoserine aminotransferase / phosphohydroxythreonine aminotransferase resulting in oxoglutaric acid and DL-D-phosphoserine. The DL-D-phosphoserine can also be imported into the cytoplasm through a phosphonate ABC transporter. The DL-D-phosphoserine is dephosphorylated by interacting with a water molecule through a phosphoserine phosphatase resulting in the release of a phosphate and an L-serine L-serine is then metabolized by being dehydrated through either a L-serine dehydratase 2 or a L-serine dehydratase 1 resulting in the release of a water molecule, a hydrogen ion and a 2-aminoacrylic acid. The latter compound is an isomer of a 2-iminopropanoate which reacts spontaneously with a water molecule and a hydrogen ion resulting in the release of Ammonium and pyruvic acid. Pyruvic acid then interacts with a coenzyme A through a NAD driven pyruvate dehydrogenase complex resulting in the release of a NADH, a carbon dioxide and an acetyl-CoA.

Reactions among these elements
1. 2-Aminoacrylic acid => 2-iminopropanoate
2. 2-iminopropanoate + Water + Hydrogen Ion => Ammonium + Pyruvic acid
3. DL-O-Phosphoserine + Water => Phosphate + L-Serine; enzyme: phosphoserine phosphatase
4. 3-Phosphoglyceric acid + NAD <=> Phosphohydroxypyruvic acid + NADH; enzyme: D-3-phosphoglycerate dehydrogenase

Compounds and other labels in the diagram
2-Aminoacrylic acid; 2-iminopropanoate; 3-Phosphoglyceric acid; 4Fe-4S; Acetyl-CoA; Ammonium; DL-O-Phosphoserine; L-Glutamic acid; L-Serine; NAD; NADH; Oxoglutaric acid; Phosphohydroxypyruvic acid; Pyruvic acid

References
PMID 3017965, PMID 9278503, PMID 16738553, PMID 3518706, PMID 8706854, PMID 8905232, PMID 2129526, PMID 8566797, PMID 23142347, PMID 2997734, PMID 7610040, PMID 2504697, PMID 8436113, PMID 9097040, PMID 8385012, PMID 2155230, PMID 1840580, PMID 16751609